Organism: Tomitella fengzijianii. Proteins placed by automatic annotation (unreviewed entries).

Sub-pathway: 5-aminolevulinate from L-glutamyl-tRNA(Glu)
Step 1 of 2: glutamyl-tRNA reductase (EC 1.2.1.70). Genes: hemA (FO059_14225, A0A516X5F8)
  (S)-4-amino-5-oxopentanoate + tRNA(Glu) + NADP(+) = L-glutamyl-tRNA(Glu) + NADPH + H(+) [RHEA:12344]
Step 2 of 2: glutamate-1-semialdehyde 2,1-aminomutase (EC 5.4.3.8). Genes: hemL (FO059_03090, A0A516X7D5)
  (S)-4-amino-5-oxopentanoate = 5-aminolevulinate [RHEA:14265]

Sub-pathway: coproporphyrinogen-III from 5-aminolevulinate
Step 1 of 4: porphobilinogen synthase (EC 4.2.1.24). Genes: hemB (FO059_14210, A0A516X6G0)
  2 5-aminolevulinate = porphobilinogen + 2 H2O + H(+) [RHEA:24064]
Step 4 of 4: uroporphyrinogen decarboxylase (EC 4.1.1.37). Genes: hemE (FO059_09955, A0A516X3E4)
  uroporphyrinogen III + 4 H(+) = coproporphyrinogen III + 4 CO2 [RHEA:19865]

Pathway: protoporphyrin-IX biosynthesis (porphyrin-containing compound metabolism) in Tomitella fengzijianii.
